L-isoleucine biosynthesis in Iodidimonas nitroreducens

Class: Amino-acid biosynthesis. Proteins placed by automatic annotation (unreviewed entries).

Sub-pathway: L-isoleucine from 2-oxobutanoate
Step 1 of 4: acetolactate synthase (EC 2.2.1.6). Genes: ilvH (JCM17846_09350, A0A5A7N4P9), JCM17846_09360 (A0A5A7N6B0)
  2 pyruvate + H(+) = (2S)-2-acetolactate + CO2 [RHEA:25249]
Step 2 of 4: ketol-acid reductoisomerase (NADP(+)) (EC 1.1.1.86); ketol-acid reductoisomerase [NAD(P)(+)] (EC 1.1.1.383). Genes: ilvC_1 (JCM17846_22380, A0A5A7NC61), ilvC_2 (JCM17846_27710, A0A5A7NDD1)
  (2R)-2,3-dihydroxy-3-methylbutanoate + NADP(+) = (2S)-2-acetolactate + NADPH + H(+) [RHEA:22068]
  (2R,3R)-2,3-dihydroxy-3-methylpentanoate + NADP(+) = (S)-2-ethyl-2-hydroxy-3-oxobutanoate + NADPH + H(+) [RHEA:13493]
Step 3 of 4: dihydroxy-acid dehydratase (EC 4.2.1.9). Genes: ilvD (JCM17846_22390, A0A5A7N9F8)
  (2R,3R)-2,3-dihydroxy-3-methylpentanoate = (S)-3-methyl-2-oxopentanoate + H2O [RHEA:27694]
  (2R)-2,3-dihydroxy-3-methylbutanoate = 3-methyl-2-oxobutanoate + H2O [RHEA:24809]
Step 4 of 4: branched-chain-amino-acid transaminase (EC 2.6.1.42). Genes: ilvE (JCM17846_22330, A0A5A7N892)
  L-leucine + 2-oxoglutarate = 4-methyl-2-oxopentanoate + L-glutamate [RHEA:18321]
  L-valine + 2-oxoglutarate = 3-methyl-2-oxobutanoate + L-glutamate [RHEA:24813]
  L-isoleucine + 2-oxoglutarate = (S)-3-methyl-2-oxopentanoate + L-glutamate [RHEA:24801]
